[NiFe] hydrogenase maturation in Helicobacter cholecystus

Class: Protein modification. Proteins placed by automatic annotation (unreviewed entries).

Member. Genes: hypF (CQA62_02620, A0A3D8IYC9)
  C-terminal L-cysteinyl-[HypE protein] + carbamoyl phosphate + ATP + H2O = C-terminal S-carboxamide-L-cysteinyl-[HypE protein] + AMP + phosphate + diphosphate + H(+) [RHEA:55636]
